MapMan bin: Amino acid metabolism > biosynthesis > aspartate family > aspartate-derived amino acids > lysine > LL-diaminopimelate aminotransferase
Species: Zoysia japonica ssp. nagirizaki
Database: MapMan bin assignment (PLAZA 5.0)
Identifier: 4.1.2.2.3.3
Parent bin: Amino acid metabolism > biosynthesis > aspartate family > aspartate-derived amino acids > lysine

Genes assigned to this bin (1):
- Zjn_sc00002.1.g04650.1.sm.mkhc
